EMBL GEMs Rubritepida flocculans DSM 14296: Cysteine Metabolism
Organism: Rubritepida flocculans DSM 14296
10 reactions and 15 genes.
The model file names no subsystems; reactions are grouped by the subsystem or pathway that their identifiers have in BiGG, VMH, KEGG or MetaCyc, so a group may be only a fragment of its pathway.

- Cys-Gly + H2O => L-Cysteine + Glycine in the cytosol. Alanyl aminopeptidase (cys-gly) (EC 3.4.13.18), encoded by WP_027284047.1 or WP_027284799.1 or WP_084602732.1.
- L-Cysteine + H2O => Hydrogen sulfide + Ammonium + Pyruvate in the cytosol. Cysteine Desulfhydrase (EC 4.4.1.8), encoded by WP_027286141.1.
- O-Acetyl-L-serine + Hydrogen sulfide => Acetate + L-Cysteine + H+ in the cytosol. Cysteine synthase (EC 2.5.1.65), encoded by WP_027284462.1 or WP_027284483.1 or WP_037301313.1.
- L-Cysteine => L-Alanine + Sulfur in the cytosol. Cysteine desulfurase, encoded by WP_027284047.1.
- ATP + GTP + H2O + Sulfate => Adenosine 5'-phosphosulfate + GDP + Phosphate + Diphosphate in the cytosol. Sulfate adenyltransferase (EC 2.7.7.4), encoded by WP_027285015.1 or (WP_027285246.1 and WP_051213420.1).
- Adenosine 5'-phosphosulfate + ATP => ADP + H+ + 3'-Phosphoadenylyl sulfate in the cytosol. Adenylyl-sulfate kinase (EC 2.7.1.25), no gene assigned.
- 3'-Phosphoadenylyl sulfate + Reduced thioredoxin => 2 H+ + Adenosine 3',5'-bisphosphate + Sulfite + Oxidized thioredoxin in the cytosol. Phosphoadenylyl-sulfate reductase (thioredoxin) (EC 1.8.4.8), encoded by WP_027284926.1.
- H2O + Adenosine 3',5'-bisphosphate => AMP + Phosphate in the cytosol. 3',5'-bisphosphate nucleotidase (EC 3.1.3.7), encoded by WP_027284798.1.
- Glutaredoxin (reduced) + 3'-Phosphoadenylyl sulfate => Glutaredoxin (oxidized) + 2 H+ + Adenosine 3',5'-bisphosphate + Sulfite in the cytosol. Phosphoadenylyl-sulfate reductase (glutaredoxin) (EC 1.8.4.8), encoded by WP_027284073.1 or WP_027284077.1.
- Acetyl-CoA + L-Serine <=> O-Acetyl-L-serine + CoA in the cytosol. Serine O-acetyltransferase (EC 2.3.1.30), encoded by WP_051212945.1.